Organism: Sulfurovum NBC37-1, genome GCF_000010345.1 (Campylobacterota); 3 of 4 orthologous groups of one pathway present.

- SerA, Phosphoglycerate dehydrogenase (COG0111; EC 1.1.1.95): SUN_RS02860 (WP_011980244.1, 529 aa)
  (2R)-3-phosphoglycerate + NAD(+) = 3-phosphooxypyruvate + NADH + H(+)
- SerB, Phosphoserine phosphatase (COG0560; EC 3.1.3.3): SUN_RS03330 (WP_011980334.1, 207 aa), SUN_RS07860 (WP_012083271.1, 206 aa), SUN_RS12410 (WP_012084159.1, 324 aa)
  (1) O-phospho-L-serine + H2O = L-serine + phosphate. (2) O-phospho-D-serine + H2O = D-serine + phosphate
- GlyA, Glycine/serine hydroxymethyltransferase (COG0112; EC 2.1.2.1): SUN_RS02465 (WP_011980170.1, 416 aa)
  (6R)-5,10-methylene-5,6,7,8-tetrahydrofolate + glycine + H2O = (6S)-5,6,7,8-tetrahydrofolate + L-serine
Not found in this genome: SerC (COG1932)

Pathway or system: Serine biosynthesis.
